A KEGG organism pathway
Organism: Marinobacter similis (Prokaryotes > Bacteria > other Gammaproteobacteria > Marinobacter)
Projected from a reference pathway through KEGG orthologs, so not all of it need apply to this organism.

## Interactions and regulation (reference wiring, genes placed by orthology)
  AU14_03125 [iscS] activates AU14_07340 [TST].
  AU14_03125 [iscS] activates AU14_00410 [tusA]/AU14_11070 [tusA]/AU14_00790 [tusA].
  AU14_00410 [tusA]/AU14_11070 [tusA]/AU14_00790 [tusA] activates AU14_01665 [tusD].
  AU14_01665 [tusD] activates AU14_01660 [tusC] and AU14_01650 [tusE].
  moaD/AU14_11405 [moaD] binds AU14_09240 [moeB].
  AU14_03125 [iscS] activates AU14_09240 [moeB].
  AU14_01655 [tusB] activates AU14_01660 [tusC].

## Genes
  AU14_03125: cysteine desulfurase [K04487; EC 2.8.1.7]
  AU14_07340: sulfurtransferase [K01011; EC 2.8.1.1, 2.8.1.2]
  AU14_00410: sulfurtransferase [K04085; EC 2.8.1.-]
  AU14_11070: preprotein translocase subunit TatC [K04085; EC 2.8.1.-]
  AU14_00790: response regulator SirA [K04085; EC 2.8.1.-]
  AU14_01655: multidrug MFS transporter [K07237]
  AU14_01660: oxidoreductase DsrE [K07236]
  AU14_01665: oxidoreductase DsrE [K07235; EC 2.8.1.-]
  AU14_01650: DsrC family protein [K11179; EC 2.8.1.-]
  AU14_15280: radical SAM protein [K03639; EC 4.1.99.22]
  AU14_04835: radical SAM protein [K03639; EC 4.1.99.22]
  moaD (AU14_15285): molybdopterin synthase small subunit [K03636]
  AU14_11405: molybdenum cofactor biosynthesis protein MoaD [K03636]
  AU14_09240: molybdopterin biosynthesis protein MoeB [K21029; EC 2.7.7.80]
  AU14_15255: molybdopterin biosynthesis protein B [K03638; EC 2.7.7.75]
  AU14_11415: molybdopterin biosynthesis protein B [K03638; EC 2.7.7.75]
  AU14_08495: sulfur carrier protein ThiS [K03154]

Name of this pathway: Sulfur relay system - Marinobacter similis
KEGG pathway msx04122
Class: Genetic Information Processing > Folding, sorting and degradation

Ubiquitin and ubiquitin-like proteins (Ubls) are signalling messengers that control many cellular functions, such as cell proliferation, apoptosis, and DNA repair. It is suggested that Ub-protein modification evolved from prokaryotic sulfurtransfer systems. Molybdenum cofactor (Moco) and thiamin are sulfur-containing cofactors whose biosynthesis includes a key sulfur transfer step that uses unique sulfur carrier proteins, MoaD and ThiS. Ubiquitin, MoaD, and ThiS are all structurally related proteins whose C-termini are activated through adenylation by homologous E1-like enzymes. s2T biosynthesis may share similar chemistry with Moco and thiamin synthesis. In Saccharomyces cerevisiae, Urm1 and Uba4 function as part of a ubl protein conjugation system, though they have sequence homology to bacterial sulfur-transfer enzymes and the ability to function in sulfur transfer.
